# Nitrogen metabolism - Shewanella frigidimarina
KEGG pathway sfr00910
Organism: Shewanella frigidimarina (Prokaryotes > Bacteria > other Gammaproteobacteria > Shewanella)
Derived from the reference map by orthology, which does not show that the pathway is active here.
Class: Metabolism > Energy metabolism

The biological process of the nitrogen cycle is a complex interplay among different microorganisms catalyzing different reactions, where nitrogen is found in various oxidation states ranging from +5 in nitrate to -3 in ammonia. The core nitrogen cycle involves four reduction pathways and two oxidation pathways. Nitrogen fixation is the process of reducing atmospheric molecular nitrogen to ammonia, a biologically useful reduced form incorporated into amino acids and other vital compounds. The ability of fixing atmospheric nitrogen by the nitrogenase enzyme complex is present in restricted prokaryotes (diazotrophs). The other reduction pathways are assimilatory nitrate reduction and dissimilatory nitrate reduction both for conversion to ammonia, and denitrification. Denitrification is a respiration in which nitrate or nitrite is reduced as a terminal electron acceptor under low oxygen or anoxic conditions, producing gaseous nitrogen compounds (N2, NO and N2O) to the atmosphere. The two oxidation pathways are nitrification and anaerobic ammonium oxidation (anammox). Nitrification is the oxidation of ammonia (NH3) with oxygen into nitrite followed by the oxidation of nitrite into nitrate. The first step is performed by ammonia-oxidizing microorganisms (e.g., Nitrosomonas and Nitrosococcus) and the second step by nitrite-oxidizing microorganisms (e.g., Nitrobacter). Anammox is a biochemical process of oxidizing ammonium (NH4+) into dinitrogen gas (N2) using nitrite as an electron acceptor. It occurs in the anammoxosome, a membrane bound compartment inside the cytoplasm, of anammox bacteria (e.g., Planctomycetes).

Dissimilatory nitrate reduction, nitrate => ammonia (module M00530, complete in this genome):
Step 1: Nitrate => Nitrite. Nitrite + Acceptor + H2O <=> Nitrate + Reduced acceptor (R00798, EC 1.7.99.-). Catalysed by assimilatory nitrate reductase catalytic subunit: Sfri_1505; nitrate reductase (cytochrome): Sfri_0553, Sfri_2553; nitrate reductase (cytochrome), electron transfer subunit: Sfri_0552, Sfri_2552. Alternatively: 2 Ferrocytochrome + Nitrate <=> 2 Ferricytochrome + Nitrite + H2O (R03071, EC 1.9.6.1). Catalysed by nitrate reductase (cytochrome): Sfri_0553, Sfri_2553.
Step 2: Nitrite => Ammonia. Ammonia + 3 NAD+ + 2 H2O <=> Nitrite + 3 NADH + 3 H+ (R00787, EC 1.7.1.15). Catalysed by nitrite reductase (NADH) large subunit: Sfri_1509; nitrite reductase (NADH) small subunit: Sfri_1510. Alternatively: Ammonia + 2 H2O + 6 Ferricytochrome c <=> Nitrite + 6 Ferrocytochrome c + 6 H+ (R05712, EC 1.7.2.2). Catalysed by nitrite reductase (cytochrome c-552): Sfri_0622, Nitrite reductase (cytochrome (Sfri_3036).

Further reactions:
* Nitric oxide => Nitrous oxide. 2 Nitric oxide + 2 Ferrocytochrome c + 2 H+ <=> Nitrous oxide + 2 Ferricytochrome c + H2O (R00294, EC 1.7.2.5). Catalysed by nitric oxide reductase subunit B: Sfri_3253.
* Ammonia => L-Glutamine. ATP + L-Glutamate + Ammonia <=> ADP + Orthophosphate + L-Glutamine (R00253, EC 6.3.1.2). Catalysed by glutamine synthetase: Sfri_0325, Sfri_3011.
* L-Glutamate <=> Ammonia. L-Glutamate + NAD+ + H2O <=> 2-Oxoglutarate + Ammonia + NADH + H+ (R00243, EC 1.4.1.2). Catalysed by glutamate dehydrogenase: Sfri_2221.
* L-Glutamate <=> Ammonia. L-Glutamate + NADP+ + H2O <=> 2-Oxoglutarate + Ammonia + NADPH + H+ (R00248, EC 1.4.1.13). Catalysed by glutamate synthase (NADPH) large chain: Sfri_2951; glutamate synthase (NADPH) small chain: Sfri_2952.
* L-Glutamine => L-Glutamate. 2 L-Glutamate + NADP+ <=> L-Glutamine + 2-Oxoglutarate + NADPH + H+ (R00114, EC 1.4.1.13). Catalysed by glutamate synthase (NADPH) large chain: Sfri_2951; glutamate synthase (NADPH) small chain: Sfri_2952.
* CO2 => HCO3-. HCO3- + H+ <=> CO2 + H2O (R10092, EC 4.2.1.1). Catalysed by carbonic anhydrase: Sfri_1762.
* Hydroxylamine => Ammonia. Ammonia + NAD+ + H2O <=> Hydroxylamine + NADH + H+ (R00143, EC 1.7.99.1). Catalysed by hydroxylamine reductase: Sfri_3609.

Other genes on the map:
* Sfri_1511: nitrite transporter [K02575]

Compounds on the reference map, across all species:
Oxygen; CO2; Ammonia; L-Glutamate; Formate; L-Glutamine; Nitrite; Carbamoyl phosphate; Hydroxylamine; Nitrate; HCO3-; Formamide; Nitric oxide; Nitrogen; Nitrile; Nitrous oxide; Cyanate; Carbamate; Hydrazine; Nitroalkane

Modules complete in this genome:
* Dissimilatory nitrate reduction, nitrate => ammonia (M00530)

Related pathways:
* Arginine biosynthesis; Alanine, aspartate and glutamate metabolism; Cyanoamino acid metabolism; Glyoxylate and dicarboxylate metabolism; Methane metabolism; Other carbon fixation pathways
